Protein biosynthesis > organelle machinery > plastidial ribosome > small ribosomal subunit proteome > component psRPS15
Selaginella moellendorffii, MapMan bin assignment (PLAZA 5.0)

Identifier: 17.7.2.2.15
Parent bin: Protein biosynthesis > organelle machinery > plastidial ribosome > small ribosomal subunit proteome

Genes assigned to this bin (1):
- SMO172G0122
